A KEGG organism pathway
Organism: Candidatus Desulfobacillus denitrificans (Prokaryotes > Bacteria > Betaproteobacteria > Desulfobacillus)
The steps and any description are KEGG's general ones. This genome's genes are matched to them by orthology.

## Reaction sequence 1
(1) D-Glucose 1-phosphate => dTDP-glucose. dTTP + D-Glucose 1-phosphate <=> Diphosphate + dTDP-glucose (R02328, EC 2.7.7.24). Catalysed by glucose-1-phosphate thymidylyltransferase: DSYM_01380.
(2) dTDP-glucose => dTDP-4-oxo-6-deoxy-D-glucose. dTDP-glucose <=> dTDP-4-oxo-6-deoxy-D-glucose + H2O (R06513, EC 4.2.1.46). Catalysed by dTDP-glucose 4,6-dehydratase: DSYM_01370.
(3) dTDP-4-oxo-6-deoxy-D-glucose <=> dTDP-4-dehydro-beta-L-rhamnose (R06514, EC 5.1.3.13). Catalysed by dTDP-4-dehydrorhamnose 3,5-epimerase: DSYM_01350, DSYM_02590.
(4) dTDP-4-dehydro-beta-L-rhamnose => dTDP-L-rhamnose. dTDP-L-rhamnose + NADP+ <=> dTDP-4-dehydro-beta-L-rhamnose + NADPH + H+ (R02777, EC 1.1.1.133). Catalysed by dTDP-4-dehydrorhamnose reductase: DSYM_01360.

## Reaction sequence 2 (genes listed for only part of it)
(1) D-Glucose 1-phosphate <=> CDP-glucose. CTP + D-Glucose 1-phosphate <=> Diphosphate + CDP-glucose (R00956, EC 2.7.7.33). Catalysed by glucose-1-phosphate cytidylyltransferase: DSYM_02570.
(2) CDP-glucose => CDP-4-dehydro-6-deoxy-D-glucose. CDP-glucose <=> CDP-4-dehydro-6-deoxy-D-glucose + H2O (R02426, EC 4.2.1.45). Catalysed by CDP-glucose 4,6-dehydratase: DSYM_02580.
(3) CDP-4-dehydro-6-deoxy-D-glucose => CDP-4-dehydro-3,6-dideoxy-D-glucose. CDP-4-dehydro-3,6-dideoxy-D-glucose + NAD+ + H2O <=> CDP-4-dehydro-6-deoxy-D-glucose + NADH + H+ (R03391, EC 1.17.1.1). Catalysed by CDP-4-dehydro-6-deoxyglucose reductase, E3: DSYM_09080, DSYM_28570, DSYM_05430. Alternatively: CDP-4-dehydro-3,6-dideoxy-D-glucose + NADP+ + H2O <=> CDP-4-dehydro-6-deoxy-D-glucose + NADPH + H+ (R03392, EC 1.17.1.1). Catalysed by CDP-4-dehydro-6-deoxyglucose reductase, E3: DSYM_09080, DSYM_28570, DSYM_05430.
(4) CDP-4-dehydro-3,6-dideoxy-D-glucose => CDP-abequose. Reaction R08711. No gene is listed for this step.

## Reaction sequence 3 (genes listed for only part of it)
(1) UDP-N-acetyl-alpha-D-glucosamine => UDP-N-acetyl-2-amino-2-deoxy-D-glucuronate. UDP-N-acetyl-alpha-D-glucosamine + 2 NAD+ + H2O <=> UDP-N-acetyl-2-amino-2-deoxy-D-glucuronate + 2 NADH + 2 H+ (R00421, EC 1.1.1.136). Catalysed by UDP-N-acetyl-D-glucosamine/UDP-N-acetyl-D-galactosamine dehydrogenase: DSYM_02410.
(2) UDP-N-acetyl-2-amino-2-deoxy-D-glucuronate <=> UDP-N-acetyl-D-galactosaminuronic acid. Reaction R08706. No gene is listed for this step.
(3) From the substrate of step 1: UDP-N-acetyl-alpha-D-glucosamine => UDP-N-acetyl-D-galactosamine. Reaction R00418. No gene is listed for this step.
(4) UDP-N-acetyl-D-galactosamine => UDP-N-acetyl-D-galactosaminuronic acid. UDP-N-acetyl-D-galactosamine + 2 NAD+ + H2O <=> UDP-N-acetyl-D-galactosaminuronic acid + 2 NADH + 2 H+ (R06894, EC 1.1.1.-). Catalysed by UDP-N-acetyl-D-glucosamine/UDP-N-acetyl-D-galactosamine dehydrogenase: DSYM_02410.

## Further reactions
* UDP-glucose => UDP-glucuronate. UDP-glucose + H2O + 2 NAD+ <=> UDP-glucuronate + 2 NADH + 2 H+ (R00286, EC 1.1.1.22). Catalysed by UDPglucose 6-dehydrogenase: DSYM_20000.
* D-Glucose 1-phosphate <=> UDP-glucose. UTP + D-Glucose 1-phosphate <=> Diphosphate + UDP-glucose (R00289, EC 2.7.7.9). Catalysed by UTP--glucose-1-phosphate uridylyltransferase: DSYM_14410.
* N-Acetyl-alpha-D-glucosamine 1-phosphate => UDP-N-acetyl-alpha-D-glucosamine. UTP + N-Acetyl-alpha-D-glucosamine 1-phosphate <=> Diphosphate + UDP-N-acetyl-alpha-D-glucosamine (R00416, EC 2.7.7.23). Catalysed by bifunctional UDP-N-acetylglucosamine pyrophosphorylase / glucosamine-1-phosphate N-acetyltransferase: DSYM_27030.

## Other genes on the map
* DSYM_12560: UDP-glucose 4-epimerase GalE [K01784; EC 5.1.3.2]
* DSYM_18450: epimerase [K01784; EC 5.1.3.2]
* DSYM_02760: UDP-glucose 4-epimerase GalE [K01784; EC 5.1.3.2]
* DSYM_02350: NAD-dependent epimerase [K08679; EC 5.1.3.6]

Name of this pathway: O-Antigen nucleotide sugar biosynthesis - Candidatus Desulfobacillus denitrificans
KEGG pathway ddz00541
Class: Metabolism > Glycan biosynthesis and metabolism

## Modules complete in this genome
* ADP-LDmanHep biosynthesis, sedoheptulose-7P => ADP-LDmanHep (M00064)
* dTDP-L-Rha biosynthesis, Glc-1P => dTDP-L-Rha (M00793)
